Organism: Arabidopsis thaliana
Source: MapMan bin assignment (Mercator4 X4, Ensembl Plants 39)

Genes assigned to this bin (1):
- psaJ (photosystem I subunit IX)

MapMan bin: Photosynthesis > photophosphorylation > photosystem I > PS-I complex > component PsaJ
Identifier: 1.1.4.2.10
Parent bin: Photosynthesis > photophosphorylation > photosystem I > PS-I complex
